Protein glycosylation in Natrialba chahannaoensis JCM 10990

Class: Protein modification. Proteins placed by automatic annotation (unreviewed entries).

Other members. Genes: C482_15076 (M0AH49)
